Spermidine biosynthesis in Sulfuriroseicoccus oceanibius

Class: Amine and polyamine biosynthesis. Proteins placed by automatic annotation (unreviewed entries).

Sub-pathway: spermidine from putrescine
Step 1 of 1: spermidine synthase (EC 2.5.1.16). Genes: speE (G3M56_003525, A0A6B3L9L7)
  S-adenosyl 3-(methylsulfanyl)propylamine + putrescine = S-methyl-5'-thioadenosine + spermidine + H(+) [RHEA:12721]
